A KEGG organism pathway
Organism: Sphingomonas sediminicola (Prokaryotes > Bacteria > Alphaproteobacteria > Sphingomonas)
Genes are placed on KEGG's reference pathway by orthology. The organism may not use every step.

Reaction sequence 1:
1) Pyruvate + Thiamin diphosphate => 2-(alpha-Hydroxyethyl)thiamine diphosphate. Pyruvate + Thiamin diphosphate <=> 2-(alpha-Hydroxyethyl)thiamine diphosphate + CO2 (R00014, EC 1.2.4.1). Catalysed by pyruvate dehydrogenase E1 component subunit alpha: pdhA (H9L14_06580); pyruvate dehydrogenase E1 component subunit beta: H9L14_06575.
2) 2-(alpha-Hydroxyethyl)thiamine diphosphate + Enzyme N6-(lipoyl)lysine <=> [Dihydrolipoyllysine-residue acetyltransferase] S-acetyldihydrolipoyllysine + Thiamin diphosphate (R03270, EC 1.2.4.1). Catalysed by pyruvate dehydrogenase E1 component subunit alpha: pdhA; pyruvate dehydrogenase E1 component subunit beta: H9L14_06575.
3) [Dihydrolipoyllysine-residue acetyltransferase] S-acetyldihydrolipoyllysine => Acetyl-CoA + Enzyme N6-(dihydrolipoyl)lysine. Acetyl-CoA + Enzyme N6-(dihydrolipoyl)lysine <=> CoA + [Dihydrolipoyllysine-residue acetyltransferase] S-acetyldihydrolipoyllysine (R02569, EC 2.3.1.12). Catalysed by pyruvate dehydrogenase E2 component (dihydrolipoyllysine-residue acetyltransferase): H9L14_10010.
  Alternative to steps 1-3: Pyruvate => Acetyl-CoA. Pyruvate + CoA + NAD+ <=> Acetyl-CoA + CO2 + NADH + H+ (R00209, EC 1.2.1.104). Catalysed by pyruvate dehydrogenase E1 component subunit alpha: pdhA; pyruvate dehydrogenase E1 component subunit beta: H9L14_06575; dihydrolipoyl dehydrogenase: lpdA (H9L14_10000), lpdA (H9L14_10080); pyruvate dehydrogenase E2 component (dihydrolipoyllysine-residue acetyltransferase): H9L14_10010.
4) Enzyme N6-(dihydrolipoyl)lysine <=> Enzyme N6-(lipoyl)lysine. Enzyme N6-(dihydrolipoyl)lysine + NAD+ <=> Enzyme N6-(lipoyl)lysine + NADH + H+ (R07618, EC 1.8.1.4). Catalysed by dihydrolipoyl dehydrogenase: lpdA.

Reaction sequence 2:
1) Octanoyl-[acp] => [Lipoyl-carrier protein E2]-N6-octanoyl-L-lysine. Octanoyl-[acp] + Lipoyl-carrier protein E2 <=> [Lipoyl-carrier protein E2]-N6-octanoyl-L-lysine + Acyl-carrier protein (R12427, EC 2.3.1.181). Catalysed by lipoyl(octanoyl) transferase: lipB (H9L14_08090).
2) [Lipoyl-carrier protein E2]-N6-octanoyl-L-lysine => Enzyme N6-(dihydrolipoyl)lysine. [Lipoyl-carrier protein E2]-N6-octanoyl-L-lysine + [Fe-S] cluster scaffold protein carrying a [4Fe-4S]2+ cluster + 2 S-Adenosyl-L-methionine + 2 Reduced [2Fe-2S] ferredoxin + 8 H+ <=> Enzyme N6-(dihydrolipoyl)lysine + [Fe-S] cluster scaffold protein + 2 Hydrogen sulfide + 4 Fe2+ + 2 L-Methionine + 2 5'-Deoxyadenosine + 2 Oxidized [2Fe-2S] ferredoxin (R12423, EC 2.8.1.8). Catalysed by lipoyl synthase: lipA (H9L14_06315).
3) From the substrate of step 1: Octanoyl-[acp] => [Glycine cleavage system H]-N6-octanoyl-L-lysine. Octanoyl-[acp] + Glycine cleavage system H <=> [Glycine cleavage system H]-N6-octanoyl-L-lysine + Acyl-carrier protein (R12428, EC 2.3.1.181). Catalysed by lipoyl(octanoyl) transferase: lipB.
4) [Glycine cleavage system H]-N6-octanoyl-L-lysine => Dihydrolipoylprotein. [Glycine cleavage system H]-N6-octanoyl-L-lysine + [Fe-S] cluster scaffold protein carrying a [4Fe-4S]2+ cluster + 2 S-Adenosyl-L-methionine + 2 Reduced [2Fe-2S] ferredoxin + 8 H+ <=> Dihydrolipoylprotein + [Fe-S] cluster scaffold protein + 2 Hydrogen sulfide + 4 Fe2+ + 2 L-Methionine + 2 5'-Deoxyadenosine + 2 Oxidized [2Fe-2S] ferredoxin (R12424, EC 2.8.1.8). Catalysed by lipoyl synthase: lipA.

Further reactions:
  Glycine + Lipoylprotein <=> [Protein]-S8-aminomethyldihydrolipoyllysine + CO2 (R03425, EC 1.4.4.2). Catalysed by glycine cleavage system P protein (glycine dehydrogenase) subunit 1: gcvPA (H9L14_07885).
  Dihydrolipoylprotein <=> Lipoylprotein. Dihydrolipoylprotein + NAD+ <=> Lipoylprotein + NADH + H+ (R03815, EC 1.8.1.4). Catalysed by dihydrolipoyl dehydrogenase: lpdA.
  Links Enzyme N6-(dihydrolipoyl)lysine + 2-Methylpropanoyl-CoA and [Dihydrolipoyllysine-residue (2-methylpropanoyl)transferase] S-(2-methylpropanoyl)dihydrolipoyllysine. 2-Methylpropanoyl-CoA + Enzyme N6-(dihydrolipoyl)lysine <=> CoA + [Dihydrolipoyllysine-residue (2-methylpropanoyl)transferase] S-(2-methylpropanoyl)dihydrolipoyllysine (R02662, EC 2.3.1.168). Catalysed by 2-oxoisovalerate dehydrogenase E2 component (dihydrolipoyl transacylase): H9L14_02080.
  Links Enzyme N6-(dihydrolipoyl)lysine + (S)-2-Methylbutanoyl-CoA and [Dihydrolipoyllysine-residue (2-methylpropanoyl)transferase] S-(2-methylbutanoyl)dihydrolipoyllysine. (S)-2-Methylbutanoyl-CoA + Enzyme N6-(dihydrolipoyl)lysine <=> CoA + [Dihydrolipoyllysine-residue (2-methylpropanoyl)transferase] S-(2-methylbutanoyl)dihydrolipoyllysine (R03174, EC 2.3.1.168). Catalysed by 2-oxoisovalerate dehydrogenase E2 component (dihydrolipoyl transacylase): H9L14_02080.
  Links Enzyme N6-(dihydrolipoyl)lysine + 3-Methylbutanoyl-CoA and [Dihydrolipoyllysine-residue (2-methylpropanoyl)transferase] S-(3-methylbutanoyl)dihydrolipoyllysine. 3-Methylbutanoyl-CoA + Enzyme N6-(dihydrolipoyl)lysine <=> CoA + [Dihydrolipoyllysine-residue (2-methylpropanoyl)transferase] S-(3-methylbutanoyl)dihydrolipoyllysine (R04097, EC 2.3.1.168). Catalysed by 2-oxoisovalerate dehydrogenase E2 component (dihydrolipoyl transacylase): H9L14_02080.
  Links Thiamin diphosphate + 3-Methyl-2-oxobutanoic acid and 2-Methyl-1-hydroxypropyl-ThPP. 3-Methyl-2-oxobutanoic acid + Thiamin diphosphate <=> 2-Methyl-1-hydroxypropyl-ThPP + CO2 (R07599, EC 1.2.4.4). Catalysed by 2-oxoisovalerate dehydrogenase E1 component subunit alpha: H9L14_02090; 2-oxoisovalerate dehydrogenase E1 component subunit beta: H9L14_02085.
  Links 2-Methyl-1-hydroxypropyl-ThPP + Enzyme N6-(lipoyl)lysine and Thiamin diphosphate + [Dihydrolipoyllysine-residue (2-methylpropanoyl)transferase] S-(2-methylpropanoyl)dihydrolipoyllysine. 2-Methyl-1-hydroxypropyl-ThPP + Enzyme N6-(lipoyl)lysine <=> [Dihydrolipoyllysine-residue (2-methylpropanoyl)transferase] S-(2-methylpropanoyl)dihydrolipoyllysine + Thiamin diphosphate (R07600, EC 1.2.4.4). Catalysed by 2-oxoisovalerate dehydrogenase E1 component subunit alpha: H9L14_02090; 2-oxoisovalerate dehydrogenase E1 component subunit beta: H9L14_02085.
  Links Thiamin diphosphate + 4-Methyl-2-oxopentanoate and 3-Methyl-1-hydroxybutyl-ThPP. 4-Methyl-2-oxopentanoate + Thiamin diphosphate <=> 3-Methyl-1-hydroxybutyl-ThPP + CO2 (R07601, EC 1.2.4.4). Catalysed by 2-oxoisovalerate dehydrogenase E1 component subunit alpha: H9L14_02090; 2-oxoisovalerate dehydrogenase E1 component subunit beta: H9L14_02085.
  Links 3-Methyl-1-hydroxybutyl-ThPP + Enzyme N6-(lipoyl)lysine and Thiamin diphosphate + [Dihydrolipoyllysine-residue (2-methylpropanoyl)transferase] S-(3-methylbutanoyl)dihydrolipoyllysine. 3-Methyl-1-hydroxybutyl-ThPP + Enzyme N6-(lipoyl)lysine <=> [Dihydrolipoyllysine-residue (2-methylpropanoyl)transferase] S-(3-methylbutanoyl)dihydrolipoyllysine + Thiamin diphosphate (R07602, EC 1.2.4.4). Catalysed by 2-oxoisovalerate dehydrogenase E1 component subunit alpha: H9L14_02090; 2-oxoisovalerate dehydrogenase E1 component subunit beta: H9L14_02085.
  Links Thiamin diphosphate + (S)-3-Methyl-2-oxopentanoic acid and 2-Methyl-1-hydroxybutyl-ThPP. (S)-3-Methyl-2-oxopentanoic acid + Thiamin diphosphate <=> 2-Methyl-1-hydroxybutyl-ThPP + CO2 (R07603, EC 1.2.4.4). Catalysed by 2-oxoisovalerate dehydrogenase E1 component subunit alpha: H9L14_02090; 2-oxoisovalerate dehydrogenase E1 component subunit beta: H9L14_02085.
  Links 2-Methyl-1-hydroxybutyl-ThPP + Enzyme N6-(lipoyl)lysine and Thiamin diphosphate + [Dihydrolipoyllysine-residue (2-methylpropanoyl)transferase] S-(2-methylbutanoyl)dihydrolipoyllysine. 2-Methyl-1-hydroxybutyl-ThPP + Enzyme N6-(lipoyl)lysine <=> [Dihydrolipoyllysine-residue (2-methylpropanoyl)transferase] S-(2-methylbutanoyl)dihydrolipoyllysine + Thiamin diphosphate (R07604, EC 1.2.4.4). Catalysed by 2-oxoisovalerate dehydrogenase E1 component subunit alpha: H9L14_02090; 2-oxoisovalerate dehydrogenase E1 component subunit beta: H9L14_02085.
  [Dihydrolipoyllysine-residue succinyltransferase] S-glutaryldihydrolipoyllysine => Enzyme N6-(dihydrolipoyl)lysine + Glutaryl-CoA. Glutaryl-CoA + Enzyme N6-(dihydrolipoyl)lysine <=> CoA + [Dihydrolipoyllysine-residue succinyltransferase] S-glutaryldihydrolipoyllysine (R02571, EC 2.3.1.61). Catalysed by 2-oxoglutarate dehydrogenase E2 component (dihydrolipoamide succinyltransferase): H9L14_08745, odhB (H9L14_10085).
  [Dihydrolipoyllysine-residue succinyltransferase] S-succinyldihydrolipoyllysine => Succinyl-CoA + Enzyme N6-(dihydrolipoyl)lysine. Succinyl-CoA + Enzyme N6-(dihydrolipoyl)lysine <=> CoA + [Dihydrolipoyllysine-residue succinyltransferase] S-succinyldihydrolipoyllysine (R02570, EC 2.3.1.61). Catalysed by 2-oxoglutarate dehydrogenase E2 component (dihydrolipoamide succinyltransferase): H9L14_08745, odhB.

Name of this pathway: Lipoic acid metabolism - Sphingomonas sediminicola
KEGG pathway ssed00785
Class: Metabolism > Metabolism of cofactors and vitamins

Modules complete in this genome:
  Pyruvate oxidation, pyruvate => acetyl-CoA (M00307)
  Lipoic acid biosynthesis, plants and bacteria, octanoyl-ACP => dihydrolipoyl-E2/H (M00881)
